Organism: Pseudacidovorax intermedius. Proteins placed by automatic annotation (unreviewed entries).

Sub-pathway: acetyl-CoA from acetate
Step 1 of 2: acetate kinase (EC 2.7.2.1). Genes: ackA (DFR41_107156, A0A370FBD8)
  acetate + ATP = acetyl phosphate + ADP [RHEA:11352]

Pathway: acetyl-CoA biosynthesis (metabolic intermediate biosynthesis) in Pseudacidovorax intermedius.
